A KEGG organism pathway
Organism: Thalassomonas haliotis (Prokaryotes > Bacteria > other Gammaproteobacteria > Thalassomonas)
Derived from the reference map by orthology, which does not show that the pathway is active here.

[Reactions]
L-Selenocysteine => L-Alanine + Hydrogen selenide. L-Selenocysteine + Reduced acceptor <=> Hydrogen selenide + L-Alanine + Acceptor (R03599, EC 4.4.1.16). Catalysed by cysteine desulfurase / selenocysteine lyase: H3N35_06540, sufS (H3N35_18865).
Hydrogen selenide => Selenophosphoric acid. ATP + Hydrogen selenide + H2O <=> AMP + Selenophosphoric acid + Orthophosphate (R03595, EC 2.7.9.3). Catalysed by selenide, water dikinase: selD (H3N35_08100).
Selenate => Adenylyl selenate. ATP + Selenate <=> Diphosphate + Adenylyl selenate (R04929, EC 2.7.7.4). Catalysed by sulfate adenylyltransferase subunit 1: cysN (H3N35_07645); sulfate adenylyltransferase subunit 2: cysD (H3N35_07640).
L-Selenocysteine => L-Selenocystathionine. O-Phosphorylhomoserine + L-Selenocysteine <=> L-Selenocystathionine + Orthophosphate (R04944, EC 2.5.1.48). Catalysed by cystathionine gamma-synthase: metB (H3N35_03095).
L-Selenocystathionine => Selenohomocysteine. L-Selenocystathionine + H2O <=> Selenohomocysteine + Ammonia + Pyruvate (R04941, EC 4.4.1.13). Catalysed by cysteine-S-conjugate beta-lyase: H3N35_11620, H3N35_16940.
Selenohomocysteine => L-Selenomethionine. Selenohomocysteine + 5-Methyltetrahydropteroyltri-L-glutamate <=> L-Selenomethionine + Tetrahydropteroyltri-L-glutamate (R09365, EC 2.1.1.13, 2.1.1.14). Catalysed by 5-methyltetrahydrofolate--homocysteine methyltransferase: metH (H3N35_05090); 5-methyltetrahydropteroyltriglutamate--homocysteine methyltransferase: H3N35_22605.
L-Selenomethionine => Methaneselenol. L-Selenomethionine + H2O <=> Methaneselenol + Ammonia + 2-Oxobutanoate (R04770, EC 4.4.1.11). Catalysed by methionine-gamma-lyase: megL (H3N35_20965).
L-Selenomethionine => Selenomethionyl-tRNA(Met). ATP + L-Selenomethionine + tRNA(Met) <=> AMP + Diphosphate + Selenomethionyl-tRNA(Met) (R04773, EC 6.1.1.10). Catalysed by methionyl-tRNA synthetase: metG (H3N35_11885).
L-Selenocysteine => L-Selenocystathionine. O-Succinyl-L-homoserine + L-Selenocysteine <=> L-Selenocystathionine + Succinate (R04946, EC 2.5.1.48). Catalysed by cystathionine gamma-synthase: metB.
Selenite => Hydrogen selenide. Hydrogen selenide + 3 NADP+ + 3 H2O <=> Selenite + 3 NADPH + 5 H+ (R03596, EC 1.8.1.9). Catalysed by thioredoxin reductase (NADPH): H3N35_03480, trxB (H3N35_14105).
Methylselenic acid => Methaneselenol. 2 NADPH + 2 H+ + Methylselenic acid <=> 2 NADP+ + 2 H2O + Methaneselenol (R09372, EC 1.8.1.9). Catalysed by thioredoxin reductase (NADPH): H3N35_03480, trxB.

[Compounds on the reference map, across all species]
Protein; L-Alanine; Hydrogen selenide; Dimethyl selenide; Selenophosphoric acid; L-Selenomethionine; Selenomethionyl-tRNA(Met); Selenite; Adenylyl selenate; L-Selenocysteine; Se-Methyl-L-selenocysteine; Se-Methylselenomethionine; gamma-Glutamyl-Se-methylselenocysteine; Selenate; Selenohomocysteine; L-Selenocystathionine; Methaneselenol; L-Seryl-tRNA(Sec); L-Selenocysteinyl-tRNA(Sec); O-Phosphoseryl-tRNA(Sec); Selenodiglutathione; Glutathioselenol; Trimethylselenonium; 1-Methylseleno-N-acetyl-D-galactosamine; Methylselenic acid; Methylselenopyruvate; Methylselenocysteine Se-oxide

This pathway is Selenocompound metabolism - Thalassomonas haliotis.
KEGG pathway that00450
Class: Metabolism > Metabolism of other amino acids
